Pathway: O-Antigen nucleotide sugar biosynthesis - Rhodococcus pyridinivorans SB3094
KEGG pathway rpy00541
Organism: Rhodococcus pyridinivorans SB3094 (Prokaryotes > Bacteria > Actinomycetota > Rhodococcus)
Projected from a reference pathway through KEGG orthologs, so not all of it need apply to this organism.
Class: Metabolism > Glycan biosynthesis and metabolism

The O-antigen is a repetitive glycan polymer with a repeat unit of two to six sugar residues, and comprises the outermost and immunogenic domain of the lipopolysaccharide (map00540). Most of the sugar residues are derived from nucleotide sugars and the genes for their biosynthesis seem to be well conserved among Gram-negative bacterial species. They include UDP-sugars synthesized from Glc-1P via UDP-Glc or from GlcNAc-1P via UDP-GlcNAc, GDP-sugars synthesized from Fru-6P via GDP-Man, and dTDP-sugars and CDP-sugars synthesized from Glc-1P via dTDP-Glc and CDP-Glc, respectively. CMP-sugars are also synthesized from UDP-GlcNAc. The O-antigen nucleotide sugar biosynthesis genes often form gene clusters with glycosyltransferase genes and other processing genes such as for translocation and polymerization.

dTDP-L-Rha biosynthesis, Glc-1P => dTDP-L-Rha (module M00793, complete in this genome):
1) D-Glucose 1-phosphate => dTDP-glucose. dTTP + D-Glucose 1-phosphate <=> Diphosphate + dTDP-glucose (R02328, EC 2.7.7.24). Catalysed by glucose-1-phosphate thymidylyltransferase: Y013_10955, Y013_15075, Y013_17575.
2) dTDP-glucose => dTDP-4-oxo-6-deoxy-D-glucose. dTDP-glucose <=> dTDP-4-oxo-6-deoxy-D-glucose + H2O (R06513, EC 4.2.1.46). Catalysed by dTDP-glucose 4,6-dehydratase: Y013_10960, Y013_15080, Y013_17580.
3) dTDP-4-oxo-6-deoxy-D-glucose <=> dTDP-4-dehydro-beta-L-rhamnose (R06514, EC 5.1.3.13). Catalysed by dTDP-4-dehydrorhamnose 3,5-epimerase: Y013_10950, Y013_15070, Y013_17570.
4) dTDP-4-dehydro-beta-L-rhamnose => dTDP-L-rhamnose. dTDP-L-rhamnose + NADP+ <=> dTDP-4-dehydro-beta-L-rhamnose + NADPH + H+ (R02777, EC 1.1.1.133). Catalysed by dTDP-4-dehydrorhamnose reductase: Y013_07685.

Further reactions:
- UDP-N-acetyl-alpha-D-glucosamine => UDP-N-acetyl-2-amino-2-deoxy-D-glucuronate. UDP-N-acetyl-alpha-D-glucosamine + 2 NAD+ + H2O <=> UDP-N-acetyl-2-amino-2-deoxy-D-glucuronate + 2 NADH + 2 H+ (R00421, EC 1.1.1.136). Catalysed by UDP-N-acetyl-D-glucosamine dehydrogenase: Y013_21645.
- D-Mannose 1-phosphate <=> GDP-mannose. GTP + D-Mannose 1-phosphate <=> Diphosphate + GDP-mannose (R00885, EC 2.7.7.13). Catalysed by mannose-1-phosphate guanylyltransferase: Y013_07675.
- D-Glucose 1-phosphate <=> UDP-glucose. UTP + D-Glucose 1-phosphate <=> Diphosphate + UDP-glucose (R00289, EC 2.7.7.9). Catalysed by UTP--glucose-1-phosphate uridylyltransferase: Y013_21305.
- N-Acetyl-alpha-D-glucosamine 1-phosphate => UDP-N-acetyl-alpha-D-glucosamine. UTP + N-Acetyl-alpha-D-glucosamine 1-phosphate <=> Diphosphate + UDP-N-acetyl-alpha-D-glucosamine (R00416, EC 2.7.7.23). Catalysed by bifunctional UDP-N-acetylglucosamine pyrophosphorylase / glucosamine-1-phosphate N-acetyltransferase: glmU (Y013_21595).

Compounds on the reference map, across all species:
UDP-glucose; UDP-N-acetyl-alpha-D-glucosamine; UDP-alpha-D-galactose; D-Fructose 6-phosphate; GDP-mannose; D-Glucose 1-phosphate; CMP-N-acetylneuraminate; UDP-glucuronate; UDP-N-acetyl-D-galactosamine; N-Acetylneuraminate; D-Mannose 6-phosphate; GDP-L-fucose; CDP-glucose; UDP-D-galacturonate; D-Mannose 1-phosphate; N-Acetyl-D-mannosamine; dTDP-4-dehydro-beta-L-rhamnose; dTDP-glucose; UDP-N-acetyl-D-mannosamine; CDP-4-dehydro-6-deoxy-D-glucose; GDP-4-dehydro-6-deoxy-D-mannose; CDP-abequose; UDP-L-iduronate; GDP-6-deoxy-D-talose; GDP-6-deoxy-D-mannose; dTDP-6-deoxy-beta-L-talose; dTDP-L-rhamnose; CDP-3,6-dideoxy-D-glucose; CDP-3,6-dideoxy-D-mannose; UDP-alpha-D-galactofuranose; dTDP-4-amino-4,6-dideoxy-D-glucose; CDP-4-dehydro-3,6-dideoxy-D-glucose; dTDP-4-amino-4,6-dideoxy-D-galactose; N-Acetyl-alpha-D-glucosamine 1-phosphate; UDP-N-acetyl-2-amino-2-deoxy-D-glucuronate; UDP-2-acetamido-4-dehydro-2,6-dideoxyglucose; UDP-2-acetamido-4-amino-2,4,6-trideoxy-alpha-D-glucose; dTDP-4-acetamido-4,6-dideoxy-D-glucose; UDP-N-acetyl-D-mannosaminouronate; dTDP-D-fucose; dTDP-4-oxo-6-deoxy-D-glucose; dTDP-3-oxo-6-deoxy-D-glucose; dTDP-3-amino-3,6-dideoxy-D-glucose; UDP-N-acetyl-D-galactosaminuronic acid; CDP-4-dehydro-3,6-dideoxy-D-glucose epimer; CDP-ascarylose; UDP-2,3-diacetamido-2,3-dideoxy-alpha-D-glucuronate; UDP-2,3-diacetamido-2,3-dideoxy-alpha-D-mannuronate; UDP-2-acetamido-2,6-dideoxy-beta-L-arabino-hexos-4-ulose; dTDP-3-amino-3,6-dideoxy-alpha-D-galactopyranose; dTDP-3-dehydro-6-deoxy-alpha-D-galactopyranose; UDP-4-amino-4,6-dideoxy-N-acetyl-beta-L-altrosamine; UDP-2,4-bis(acetamido)-2,4,6-trideoxy-beta-L-altropyranose; 2,4-Bis(acetamido)-2,4,6-trideoxy-beta-L-altropyranose; Pseudaminic acid; CMP-pseudaminic acid; dTDP-3-acetamido-3,6-dideoxy-alpha-D-galactopyranose; UDP-2-acetamido-3-amino-2,3-dideoxy-alpha-D-glucuronate; UDP-2-acetamido-2-deoxy-alpha-D-ribo-hex-3-uluronate; dTDP-4-acetamido-4,6-dideoxy-alpha-D-galactose; GDP-4-dehydro-3,6-dideoxy-alpha-D-mannose; GDP-beta-L-colitose; GDP-4-amino-4,6-dideoxy-alpha-D-mannose; GDP-4-acetamido-4,6-dideoxy-alpha-D-mannose; dTDP-alpha-D-fucofuranose; UDP-2-acetamido-2,6-dideoxy-beta-L-talose; UDP-2-acetamido-2,6-dideoxy-beta-L-lyxo-4-hexulose; UDP-N-acetyl-beta-L-fucosamine; UDP-2-acetamido-2-deoxy-alpha-D-galacturonamide; UDP-2,3-dideoxy-2-acetamido-3-acetamidino-alpha-D-mannuronic acid; UDP-2-acetamido-4-(D-alanylamino)-2,4,6-trideoxy-alpha-D-glucopyranose; UDP-2-acetamido-4-(D-alanylamino)-2,4,6-trideoxy-alpha-D-mannopyranose; 2-Acetamido-4-(D-alanylamino)-2,4,6-trideoxy-D-mannopyranose; 5-N-Acetyl-7-N-(D-alanyl)-legionaminic acid; CMP-5-N-acetyl-7-N-(D-alanyl)-legionaminic acid; UDP-2,4-diacetamido-2,4,6-trideoxy-beta-L-idose; UDP-2,4-diacetamido-2,4,6-trideoxy-beta-L-gulose; 2,4-Diacetamido-2,4,6-trideoxy-beta-L-gulose; 5,7-Diacetamido-3,5,7,9-tetradeoxy-L-glycero-D-galacto-non-2-ulosonic acid; CMP-5,7-diacetamido-3,5,7,9-tetradeoxy-L-glycero-D-galacto-non-2-ulosonic acid; dTDP-3-acetamido-3,6-dideoxy-alpha-D-glucose; UDP-2-acetamido-2,6-dideoxy-beta-L-mannose; UDP-2-acetamido-2,6-dideoxy-beta-L-glucose; UDP-2-acetamido-2,6-dideoxy-alpha-D-galactose; UDP-2-acetamido-2,6-dideoxy-alpha-D-glucose; UDP-2,6-dideoxy-2-acetamidino-beta-L-galactose; UDP-4-amino-4,6-dideoxy-N-acetyl-beta-L-idosamine; GDP-N-formyl-alpha-D-perosamine; UDP-2-acetamido-4-amino-2,4,6-trideoxy-D-galactose; UDP-2-acetamido-2-deoxy-L-altruronic acid

Modules complete in this genome:
- dTDP-L-Rha biosynthesis, Glc-1P => dTDP-L-Rha (M00793)

Related pathways:
- Amino sugar and nucleotide sugar metabolism
